Coenzyme A biosynthesis in Micromonospora yangpuensis

Class: Cofactor biosynthesis. Proteins placed by automatic annotation (unreviewed entries).

Sub-pathway: CoA from (R)-pantothenate
Step 1 of 5: pantothenate kinase (EC 2.7.1.33). Genes: coaX (GA0070617_5582, A0A1C6VEU2)
  (R)-pantothenate + ATP = (R)-4'-phosphopantothenate + ADP + H(+) [RHEA:16373]
Step 3 of 5: phosphopantothenoylcysteine decarboxylase (EC 4.1.1.36); phosphopantothenate--cysteine ligase (CTP) (EC 6.3.2.5). Genes: coaBC (GA0070617_2495, A0A1C6UIP6)
  N-[(R)-4-phosphopantothenoyl]-L-cysteine + H(+) = (R)-4'-phosphopantetheine + CO2 [RHEA:16793]
  (R)-4'-phosphopantothenate + L-cysteine + CTP = N-[(R)-4-phosphopantothenoyl]-L-cysteine + CMP + diphosphate + H(+) [RHEA:19397]
Step 4 of 5: pantetheine-phosphate adenylyltransferase (EC 2.7.7.3). Genes: coaD (GA0070617_1752, A0A1C6UBD9)
  (R)-4'-phosphopantetheine + ATP + H(+) = 3'-dephospho-CoA + diphosphate [RHEA:19801]
Step 5 of 5: dephospho-CoA kinase (EC 2.7.1.24). Genes: coaE (GA0070617_4045, A0A1C6UYW5)
  3'-dephospho-CoA + ATP = ADP + CoA + H(+) [RHEA:18245]
